One subsystem of EMBL GEMs Micrococcus terreus CGMCC 1 7054, a genome-scale metabolic model of Micrococcus terreus CGMCC 1 7054: 108 reactions and 34 genes.
The model file names no subsystems; reactions are grouped by the subsystem or pathway that their identifiers have in BiGG, VMH, KEGG or MetaCyc, so a group may be only a fragment of its pathway.

- Acetoacetyl-ACP + H+ + Nicotinamide adenine dinucleotide phosphate - reduced <=> (3R)-3-Hydroxyacyl-[acyl-carrier protein] + Nicotinamide adenine dinucleotide phosphate in the cytosol. 3-oxoacyl-[acyl-carrier-protein] reductase (n-C4:0) (EC 1.1.1.100), encoded by WP_091695523.1 or WP_091695624.1 or WP_091696904.1 or WP_091698246.1.
- (3R)-3-Hydroxyacyl-[acyl-carrier protein] => But-2-enoyl-[acyl-carrier protein] + H2O in the cytosol. 3-hydroxyacyl-[acyl-carrier-protein] dehydratase (n-C4:0) (EC 4.2.1.58), no gene assigned.
- But-2-enoyl-[acyl-carrier protein] + H+ + Nicotinamide adenine dinucleotide - reduced => Butyryl-ACP (n-C4:0ACP) + Nicotinamide adenine dinucleotide in the cytosol. Enoyl-[acyl-carrier-protein] reductase (NADH) (n-C4:0) (EC 2.3.1.-), no gene assigned.
- Butyryl-ACP (n-C4:0ACP) + H+ + Malonyl-[acyl-carrier protein] => 3-Oxohexanoyl-[acyl-carrier protein] + Acyl carrier protein + CO2 in the cytosol. 3-oxoacyl-[acyl-carrier-protein] synthase (n-C6:0) (EC 2.3.1.86), encoded by WP_091694375.1.
- 3-Oxohexanoyl-[acyl-carrier protein] + H+ + Nicotinamide adenine dinucleotide phosphate - reduced <=> (R)-3-Hydroxyhexanoyl-[acyl-carrier protein] + Nicotinamide adenine dinucleotide phosphate in the cytosol. 3-oxoacyl-[acyl-carrier-protein] reductase (n-C6:0) (EC 2.3.1.86), encoded by WP_091695523.1 or WP_091695624.1 or WP_091696904.1 or WP_091698246.1.
- (R)-3-Hydroxyhexanoyl-[acyl-carrier protein] => H2O + Trans-Hex-2-enoyl-[acyl-carrier protein] in the cytosol. 3-hydroxyacyl-[acyl-carrier-protein] dehydratase (n-C6:0) (EC 4.2.1.59), no gene assigned.
- H+ + Nicotinamide adenine dinucleotide phosphate - reduced + Trans-Hex-2-enoyl-[acyl-carrier protein] => Hexanoyl-ACP (n-C6:0ACP) + Nicotinamide adenine dinucleotide phosphate in the cytosol. Enoyl-[acyl-carrier-protein] reductase (NADPH) (n-C6:0) (EC 2.3.1.86), no gene assigned.
- H+ + Hexanoyl-ACP (n-C6:0ACP) + Malonyl-[acyl-carrier protein] => 3-Oxooctanoyl-[acyl-carrier protein] + Acyl carrier protein + CO2 in the cytosol. 3-oxoacyl-[acyl-carrier-protein] synthase (n-C8:0) (EC 2.3.1.86), encoded by WP_091694375.1.
- 3-Oxooctanoyl-[acyl-carrier protein] + H+ + Nicotinamide adenine dinucleotide phosphate - reduced <=> (R)-3-Hydroxyoctanoyl-[acyl-carrier protein] + Nicotinamide adenine dinucleotide phosphate in the cytosol. 3-oxoacyl-[acyl-carrier-protein] reductase (n-C8:0) (EC 2.3.1.86), encoded by WP_091695523.1 or WP_091695624.1 or WP_091696904.1 or WP_091698246.1.
- Acyl carrier protein + ATP + Tetradecanoate (n-C14:0) => AMP + Myristoyl-ACP (n-C14:0ACP) + Diphosphate in the cytosol. Acyl-[acyl-carrier-protein] synthetase (n-C14:0) (EC 6.2.1.20), encoded by WP_091696365.1.
- H+ + Malonyl-[acyl-carrier protein] + Myristoyl-ACP (n-C14:0ACP) => 3-Oxohexadecanoyl-[acyl-carrier protein] + Acyl carrier protein + CO2 in the cytosol. 3-oxoacyl-[acyl-carrier-protein] synthase (n-C16:0) (EC 2.3.1.86), encoded by WP_091694375.1.
- 3-Oxohexadecanoyl-[acyl-carrier protein] + H+ + Nicotinamide adenine dinucleotide phosphate - reduced <=> R-3-hydroxypalmitoyl-[acyl-carrier protein] + Nicotinamide adenine dinucleotide phosphate in the cytosol. 3-oxoacyl-[acyl-carrier-protein] reductase (n-C16:0) (EC 2.3.1.86), encoded by WP_091695523.1 or WP_091695624.1 or WP_091696904.1 or WP_091698246.1.
- R-3-hydroxypalmitoyl-[acyl-carrier protein] => H2O + Trans-Hexadec-2-enoyl-[acyl-carrier protein] in the cytosol. 3-hydroxyacyl-[acyl-carrier-protein] dehydratase (n-C16:0) (EC 4.2.1.59), no gene assigned.
- H+ + Nicotinamide adenine dinucleotide phosphate - reduced + Trans-Hexadec-2-enoyl-[acyl-carrier protein] => Nicotinamide adenine dinucleotide phosphate + Palmitoyl-ACP (n-C16:0ACP) in the cytosol. Enoyl-[acyl-carrier-protein] reductase (NADPH) (n-C16:0) (EC 1.3.1.10), no gene assigned.
- H+ + Malonyl-[acyl-carrier protein] + Palmitoyl-ACP (n-C16:0ACP) => 3-Oxooctadecanoyl-[acyl-carrier protein] + Acyl carrier protein + CO2 in the cytosol. 3-oxoacyl-[acyl-carrier-protein] synthase (n-C18:0) (EC 2.3.1.41), encoded by WP_091694375.1.
- 3-Oxooctadecanoyl-[acyl-carrier protein] + H+ + Nicotinamide adenine dinucleotide phosphate - reduced <=> (R)-3-Hydroxyoctadecanoyl-[acyl-carrier protein] + Nicotinamide adenine dinucleotide phosphate in the cytosol. 3-oxoacyl-[acyl-carrier-protein] reductase (n-C18:0) (EC 1.1.1.100), encoded by WP_091695523.1 or WP_091695624.1 or WP_091696904.1 or WP_091698246.1.
- (R)-3-Hydroxyoctadecanoyl-[acyl-carrier protein] => H2O + Trans-octadec-2-enoyl-[acyl-carrier protein] in the cytosol. 3-hydroxyacyl-[acyl-carrier-protein] dehydratase (n-C18:0) (EC 4.2.1.61), no gene assigned.
- H+ + Nicotinamide adenine dinucleotide phosphate - reduced + Trans-octadec-2-enoyl-[acyl-carrier protein] => Nicotinamide adenine dinucleotide phosphate + Octadecanoyl-ACP (n-C18:0ACP) in the cytosol. Enoyl-[acyl-carrier-protein] reductase (NADPH) (n-C18:0) (EC 1.3.1.10), no gene assigned.
- Acyl carrier protein + ATP + Tetradecenoate (n-C14:1) => AMP + Diphosphate + Cis-tetradec-7-enoyl-[acyl-carrier protein] (n-C14:1) in the cytosol. Acyl-[acyl-carrier-protein] synthetase  (n-C14:1) (EC 6.2.1.20), encoded by WP_091696365.1.
- H+ + Malonyl-[acyl-carrier protein] + Cis-tetradec-7-enoyl-[acyl-carrier protein] (n-C14:1) => 3-oxo-cis-palm-9-eoyl-[acyl-carrier protein] + Acyl carrier protein + CO2 in the cytosol. 3-oxoacyl-[acyl-carrier-protein] synthase (n-C16:1) (EC 2.3.1.41), encoded by WP_091694375.1.
- 3-oxo-cis-palm-9-eoyl-[acyl-carrier protein] + H+ + Nicotinamide adenine dinucleotide phosphate - reduced => (R)-3-hydroxy-cis-palm-9-eoyl-[acyl-carrier protein] + Nicotinamide adenine dinucleotide phosphate in the cytosol. 3-oxoacyl-[acyl-carrier-protein] reductase (n-C16:1) (EC 1.1.1.100), encoded by WP_091695523.1 or WP_091695624.1 or WP_091696904.1 or WP_091698246.1.
- (R)-3-hydroxy-cis-palm-9-eoyl-[acyl-carrier protein] => H2O + Trans-3-cis-9-palmitoleoyl-[acyl-carrier protein] in the cytosol. 3-hydroxyacyl-[acyl-carrier-protein] dehydratase (n-C16:1) (EC 4.2.1.61), no gene assigned.
- H+ + Nicotinamide adenine dinucleotide phosphate - reduced + Trans-3-cis-9-palmitoleoyl-[acyl-carrier protein] => Cis-hexadec-9-enoyl-[acyl-carrier protein] (n-C16:1) + Nicotinamide adenine dinucleotide phosphate in the cytosol. Enoyl-[acyl-carrier-protein] reductase (NADPH) (n-C16:1) (EC 1.3.1.10), no gene assigned.
- H+ + Cis-hexadec-9-enoyl-[acyl-carrier protein] (n-C16:1) + Malonyl-[acyl-carrier protein] => 3-oxo-cis-vacc-11-enoyl-[acyl-carrier protein] + Acyl carrier protein + CO2 in the cytosol. 3-oxoacyl-[acyl-carrier-protein] synthase (n-C18:1) (EC 2.3.1.179), encoded by WP_091694375.1.
- 3-oxo-cis-vacc-11-enoyl-[acyl-carrier protein] + H+ + Nicotinamide adenine dinucleotide phosphate - reduced => (R)-3-hydroxy-cis-vacc-11-enoyl-[acyl-carrier protein] + Nicotinamide adenine dinucleotide phosphate in the cytosol. 3-oxoacyl-[acyl-carrier-protein] reductase (n-C18:1) (EC 1.1.1.100), encoded by WP_091695523.1 or WP_091695624.1 or WP_091696904.1 or WP_091698246.1.
- (R)-3-hydroxy-cis-vacc-11-enoyl-[acyl-carrier protein] => H2O + Trans-3-cis-11-vacceoyl-[acyl-carrier protein] in the cytosol. 3-hydroxyacyl-[acyl-carrier-protein] dehydratase (n-C18:1) (EC 4.2.1.61), no gene assigned.
- H+ + Nicotinamide adenine dinucleotide - reduced + Trans-3-cis-11-vacceoyl-[acyl-carrier protein] => Nicotinamide adenine dinucleotide + Cis-octadec-11-enoyl-[acyl-carrier protein] (n-C18:1) in the cytosol. Enoyl-[acyl-carrier-protein] reductase (NADH) (n-C18:1) (EC 1.3.1.9), no gene assigned.
- Acyl carrier protein + ATP + Hexadecanoate (n-C16:0) => AMP + Palmitoyl-ACP (n-C16:0ACP) + Diphosphate in the cytosol. Acyl-[acyl-carrier-protein] synthetase  (n-C16:0) (EC 6.2.1.20), encoded by WP_091696365.1.
- Acyl carrier protein + ATP + Hexadecenoate (n-C16:1) => AMP + Cis-hexadec-9-enoyl-[acyl-carrier protein] (n-C16:1) + Diphosphate in the cytosol. Acyl-[acyl-carrier-protein] synthetase  (n-C16:1), encoded by WP_091696365.1.
- H2O + Cis-hexadec-9-enoyl-[acyl-carrier protein] (n-C16:1) => Acyl carrier protein + H+ + Hexadecenoate (n-C16:1) in the cytosol. Fatty-acyl-ACP hydrolase (EC 3.1.2.14), no gene assigned.
- Acyl carrier protein + ATP + Octadecenoate (n-C18:1) => AMP + Cis-octadec-11-enoyl-[acyl-carrier protein] (n-C18:1) + Diphosphate in the cytosol. Acyl-[acyl-carrier-protein] synthetase  (n-C18:1), encoded by WP_091696365.1.
- Acyl carrier protein + ATP + Dodecanoate (n-C12:0) => AMP + Dodecanoyl-ACP (n-C12:0ACP) + Diphosphate in the cytosol. Acyl-[acyl-carrier-protein] synthetase  (n-C12:0) (EC 6.2.1.), encoded by WP_091696365.1.
- Dodecanoyl-ACP (n-C12:0ACP) + H+ + Malonyl-[acyl-carrier protein] => 3-Oxotetradecanoyl-[acyl-carrier protein] + Acyl carrier protein + CO2 in the cytosol. 3-oxoacyl-[acyl-carrier-protein] synthase (n-C14:0) (EC 2.3.1.86), encoded by WP_091694375.1.
- 3-Oxotetradecanoyl-[acyl-carrier protein] + H+ + Nicotinamide adenine dinucleotide phosphate - reduced <=> (R)-3-Hydroxytetradecanoyl-[acyl-carrier protein] + Nicotinamide adenine dinucleotide phosphate in the cytosol. 3-oxoacyl-[acyl-carrier-protein] reductase (n-C14:0) (EC 2.3.1.86), encoded by WP_091695523.1 or WP_091695624.1 or WP_091696904.1 or WP_091698246.1.
- Acyl carrier protein + ATP + Decanoate (n-C10:0) => AMP + Decanoyl-ACP (n-C10:0ACP) + Diphosphate in the cytosol. Acyl-[acyl-carrier-protein] synthetase  (n-C10:0) (EC 6.2.1.20), encoded by WP_091696365.1.
- Decanoyl-ACP (n-C10:0ACP) + H+ + Malonyl-[acyl-carrier protein] => 3-Oxododecanoyl-[acyl-carrier protein] + Acyl carrier protein + CO2 in the cytosol. 3-oxoacyl-[acyl-carrier-protein] synthase (n-C12:0) (EC 2.3.1.86), encoded by WP_091694375.1.
- 3-Oxododecanoyl-[acyl-carrier protein] + H+ + Nicotinamide adenine dinucleotide phosphate - reduced <=> (R)-3-Hydroxydodecanoyl-[acyl-carrier protein] + Nicotinamide adenine dinucleotide phosphate in the cytosol. 3-oxoacyl-[acyl-carrier-protein] reductase (n-C12:0) (EC 2.3.1.86), encoded by WP_091695523.1 or WP_091695624.1 or WP_091696904.1 or WP_091698246.1.
- Acyl carrier protein + ATP + Octanoate (n-C8:0) => AMP + Octanoyl-ACP (n-C8:0ACP) + Diphosphate in the cytosol. Acyl-[acyl-carrier-protein] synthetase  (n-C8:0) (EC 6.2.1.), encoded by WP_091696365.1.
- H+ + Malonyl-[acyl-carrier protein] + Octanoyl-ACP (n-C8:0ACP) => 3-Oxodecanoyl-[acyl-carrier protein] + Acyl carrier protein + CO2 in the cytosol. 3-oxoacyl-[acyl-carrier-protein] synthase (n-C10:0) (EC 2.3.1.86), encoded by WP_091694375.1.
- 3-Oxodecanoyl-[acyl-carrier protein] + H+ + Nicotinamide adenine dinucleotide phosphate - reduced <=> (R)-3-Hydroxydecanoyl-[acyl-carrier protein] + Nicotinamide adenine dinucleotide phosphate in the cytosol. 3-oxoacyl-[acyl-carrier-protein] reductase (n-C10:0) (EC 2.3.1.86), encoded by WP_091695523.1 or WP_091695624.1 or WP_091696904.1 or WP_091698246.1.
- (R)-3-Hydroxydecanoyl-[acyl-carrier protein] => H2O + Trans-Dec-2-enoyl-[acyl-carrier protein] in the cytosol. 3-hydroxyacyl-[acyl-carrier-protein] dehydratase (n-C10:0) (EC 4.2.1.59), no gene assigned.
- Trans-Dec-2-enoyl-[acyl-carrier protein] <=> Cis-dec-3-enoyl-[acyl-carrier protein] (n-C10:1) in the cytosol. Trans-2-decenoyl-ACP isomerase, no gene assigned.
- Cis-dec-3-enoyl-[acyl-carrier protein] (n-C10:1) + H+ + Malonyl-[acyl-carrier protein] => 3-oxo-cis-dodec-5-enoyl-[acyl-carrier protein] + Acyl carrier protein + CO2 in the cytosol. 3-oxoacyl-[acyl-carrier-protein] synthase (n-C12:1) (EC 2.3.1.41), encoded by WP_091694375.1.
- 3-oxo-cis-dodec-5-enoyl-[acyl-carrier protein] + H+ + Nicotinamide adenine dinucleotide phosphate - reduced => (R)-3-hydroxy-cis-dodec-5-enoyl-[acyl-carrier protein] + Nicotinamide adenine dinucleotide phosphate in the cytosol. 3-oxoacyl-[acyl-carrier-protein] reductase (n-C12:1) (EC 1.1.1.100), encoded by WP_091695523.1 or WP_091695624.1 or WP_091696904.1 or WP_091698246.1.
- (R)-3-hydroxy-cis-dodec-5-enoyl-[acyl-carrier protein] => H2O + Trans-3-cis-5-dodecenoyl-[acyl-carrier protein] in the cytosol. 3-hydroxyacyl-[acyl-carrier-protein] dehydratase (n-C12:1) (EC 4.2.1.61), no gene assigned.
- H+ + Nicotinamide adenine dinucleotide phosphate - reduced + Trans-3-cis-5-dodecenoyl-[acyl-carrier protein] => Cis-dodec-5-enoyl-[acyl-carrier protein] (n-C12:1) + Nicotinamide adenine dinucleotide phosphate in the cytosol. Enoyl-[acyl-carrier-protein] reductase (NADPH) (n-C12:1) (EC 1.3.1.10), no gene assigned.
- Cis-dodec-5-enoyl-[acyl-carrier protein] (n-C12:1) + H+ + Malonyl-[acyl-carrier protein] => 3-oxo-cis-myristol-7-eoyl-[acyl-carrier protein] + Acyl carrier protein + CO2 in the cytosol. 3-oxoacyl-[acyl-carrier-protein] synthase (n-C14:1) (EC 2.3.1.41), encoded by WP_091694375.1.
- 3-oxo-cis-myristol-7-eoyl-[acyl-carrier protein] + H+ + Nicotinamide adenine dinucleotide phosphate - reduced => (R)-3-hydroxy-cis-myristol-7-eoyl-[acyl-carrier protein] + Nicotinamide adenine dinucleotide phosphate in the cytosol. 3-oxoacyl-[acyl-carrier-protein] reductase (n-C14:1) (EC 1.1.1.100), encoded by WP_091695523.1 or WP_091695624.1 or WP_091696904.1 or WP_091698246.1.
- (R)-3-hydroxy-cis-myristol-7-eoyl-[acyl-carrier protein] => H2O + Trans-3-cis-7-myristoleoyl-[acyl-carrier protein] in the cytosol. 3-hydroxyacyl-[acyl-carrier-protein] dehydratase (n-C14:1) (EC 4.2.1.61), no gene assigned.
- H+ + Nicotinamide adenine dinucleotide phosphate - reduced + Trans-3-cis-7-myristoleoyl-[acyl-carrier protein] => Nicotinamide adenine dinucleotide phosphate + Cis-tetradec-7-enoyl-[acyl-carrier protein] (n-C14:1) in the cytosol. Enoyl-[acyl-carrier-protein] reductase (NADPH) (n-C14:1) (EC 1.3.1.10), no gene assigned.
- H2O + Cis-tetradec-7-enoyl-[acyl-carrier protein] (n-C14:1) => Acyl carrier protein + H+ + Tetradecenoate (n-C14:1) in the cytosol. Fatty-acyl-ACP hydrolase (EC 3.1.2.14), no gene assigned.
- 2 D-Alanine + ATP <=> ADP + D-Alanyl-D-alanine + H+ + Phosphate in the cytosol. D-alanine-D-alanine ligase (reversible) (EC 6.3.2.4), encoded by WP_091694485.1.
- D-Alanyl-D-alanine + ATP + UDP-N-acetylmuramoyl-L-alanyl-D-gamma-glutamyl-meso-2,6-diaminopimelate => ADP + H+ + Phosphate + UDP-N-acetylmuramoyl-L-alanyl-D-glutamyl-meso-2,6-diaminopimeloyl-D-alanyl-D-alanine in the cytosol. UDP-N-acetylmuramoyl-L-alanyl-D-glutamyl-meso-2,6-diaminopimeloyl-D-alanyl-D-alanine synthetase (EC 6.3.2.10), encoded by WP_091696454.1.
- Undecaprenyl phosphate + UDP-N-acetylmuramoyl-L-alanyl-D-glutamyl-meso-2,6-diaminopimeloyl-D-alanyl-D-alanine => Undecaprenyl-diphospho-N-acetylmuramoyl-L-alanyl-D-glutamyl-meso-2,6-diaminopimeloyl-D-alanyl-D-alanine + UMP in the cytosol. Phospho-N-acetylmuramoyl-pentapeptide-transferase (meso-2,6-diaminopimelate) (EC 2.7.8.13), encoded by WP_091696451.1.
- UDP-N-acetyl-D-glucosamine + Undecaprenyl-diphospho-N-acetylmuramoyl-L-alanyl-D-glutamyl-meso-2,6-diaminopimeloyl-D-alanyl-D-alanine => H+ + Undecaprenyl-diphospho-N-acetylmuramoyl-(N-acetylglucosamine)-L-ala-D-glu-meso-2,6-diaminopimeloyl-D-ala-D-ala + UDP in the cytosol. UDP-N-acetylglucosamine-N-acetylmuramyl-(pentapeptide)pyrophosphoryl-undecaprenol N-acetylglucosamine transferase (EC 2.4.1.227), encoded by WP_091696447.1.
- ATP [cytosol] + Coenzyme A [cytosol] + Decanoate (n-C10:0) [periplasm] + H+ [periplasm] => AMP [cytosol] + Decanoyl-CoA (n-C10:0CoA) [cytosol] + H+ [cytosol] + Diphosphate [cytosol]. Fatty-acid-CoA ligase (decanoate transport via vectoral Co-A coupling), encoded by WP_091692919.1 or WP_091695113.1 or WP_091697586.1.
- Decanoyl-CoA (n-C10:0CoA) + H2O => Coenzyme A + Decanoate (n-C10:0) + H+ in the cytosol. Fatty-acid-CoA thioesterase (decanoate) (EC 3.1.2.2), encoded by WP_091694250.1.
- ATP [cytosol] + Coenzyme A [cytosol] + Dodecanoate (n-C12:0) [periplasm] + H+ [periplasm] => AMP [cytosol] + Dodecanoyl-CoA (n-C12:0CoA) [cytosol] + H+ [cytosol] + Diphosphate [cytosol]. Fatty-acid-CoA ligase (dodecanoate transport via vectoral Co-A coupling), encoded by WP_091692919.1 or WP_091695113.1 or WP_091697586.1.
- Dodecanoyl-CoA (n-C12:0CoA) + H2O => Coenzyme A + Dodecanoate (n-C12:0) + H+ in the cytosol. Fatty-acid-CoA thioesterase (dodecanoate) (EC 3.1.2.2), encoded by WP_091694250.1.
- ATP [cytosol] + Coenzyme A [cytosol] + H+ [periplasm] + Tetradecanoate (n-C14:0) [periplasm] => AMP [cytosol] + H+ [cytosol] + Diphosphate [cytosol] + Tetradecanoyl-CoA (n-C14:0CoA) [cytosol]. Fatty-acid-CoA ligase (tetradecanoate transport via vectoral Co-A coupling), encoded by WP_091692919.1 or WP_091695113.1 or WP_091697586.1.
- H2O + Tetradecanoyl-CoA (n-C14:0CoA) => Coenzyme A + H+ + Tetradecanoate (n-C14:0) in the cytosol. Fatty-acid-CoA thioesterase (tetradecanoate) (EC 3.1.2.2), encoded by WP_091694250.1 or WP_091698396.1.
- ATP [cytosol] + Coenzyme A [cytosol] + H+ [periplasm] + Tetradecenoate (n-C14:1) [periplasm] => AMP [cytosol] + H+ [cytosol] + Diphosphate [cytosol] + Tetradecenoyl-CoA (n-C14:1CoA) [cytosol]. Fatty-acid-CoA ligase (tetradecenoate transport via vectoral Co-A coupling), encoded by WP_091692919.1 or WP_091697586.1.
- H2O + Tetradecenoyl-CoA (n-C14:1CoA) => Coenzyme A + H+ + Tetradecenoate (n-C14:1) in the cytosol. Fatty-acid-CoA thioesterase (tetradecenoate), encoded by WP_091694250.1.
- ATP [cytosol] + Coenzyme A [cytosol] + H+ [periplasm] + Hexadecanoate (n-C16:0) [periplasm] => AMP [cytosol] + H+ [cytosol] + Palmitoyl-CoA (n-C16:0CoA) [cytosol] + Diphosphate [cytosol]. Fatty-acid-CoA ligase (hexadecanoate transport via vectoral Co-A coupling), encoded by WP_091692919.1 or WP_091695113.1 or WP_091697586.1.
- H2O + Palmitoyl-CoA (n-C16:0CoA) => Coenzyme A + H+ + Hexadecanoate (n-C16:0) in the cytosol. Fatty-acid-CoA thioesterase (hexadecanoate) (EC 3.1.2.22), encoded by WP_091694250.1 or WP_091698396.1.
- ATP [cytosol] + Coenzyme A [cytosol] + H+ [periplasm] + Hexadecenoate (n-C16:1) [periplasm] => AMP [cytosol] + H+ [cytosol] + Hexadecenoyl-CoA (n-C16:1CoA) [cytosol] + Diphosphate [cytosol]. Fatty-acid-CoA ligase (hexadecenoate transport via vectoral Co-A coupling), encoded by WP_091692919.1 or WP_091697586.1.
- H2O + Hexadecenoyl-CoA (n-C16:1CoA) => Coenzyme A + H+ + Hexadecenoate (n-C16:1) in the cytosol. Fatty-acid-CoA thioesterase (hexadecenoate), encoded by WP_091694250.1 or WP_091698396.1.
- ATP [cytosol] + Coenzyme A [cytosol] + H+ [periplasm] + Octadecanoate (n-C18:0) [periplasm] => AMP [cytosol] + H+ [cytosol] + Diphosphate [cytosol] + Stearoyl-CoA (n-C18:0CoA) [cytosol]. Fatty-acid-CoA ligase (octadecanoate transport via vectoral Co-A coupling), encoded by WP_091692919.1 or WP_091697586.1.
- H2O + Stearoyl-CoA (n-C18:0CoA) => Coenzyme A + H+ + Octadecanoate (n-C18:0) in the cytosol. Fatty-acid-CoA thioesterase (octadecanoate) (EC 3.1.2.2), encoded by WP_091694250.1.
- ATP [cytosol] + Coenzyme A [cytosol] + H+ [periplasm] + Octadecenoate (n-C18:1) [periplasm] => AMP [cytosol] + H+ [cytosol] + Octadecenoyl-CoA (n-C18:1CoA) [cytosol] + Diphosphate [cytosol]. Fatty-acid-CoA ligase (octadecenoate transport via vectoral Co-A coupling), encoded by WP_091692919.1 or WP_091697586.1.
- H2O + Octadecenoyl-CoA (n-C18:1CoA) => Coenzyme A + H+ + Octadecenoate (n-C18:1) in the cytosol. Fatty-acid-CoA thioesterase (octadecenoate), encoded by WP_091694250.1.
- ATP [cytosol] + Coenzyme A [cytosol] + H+ [periplasm] + Hexanoate (n-C6:0) [periplasm] => AMP [cytosol] + H+ [cytosol] + Hexanoyl-CoA (n-C6:0CoA) [cytosol] + Diphosphate [cytosol]. Fatty-acid-CoA ligase (hexanoate transport via vectoral Co-A coupling), encoded by WP_091692919.1 or WP_091695113.1 or WP_091697586.1.
- H2O + Hexanoyl-CoA (n-C6:0CoA) => Coenzyme A + H+ + Hexanoate (n-C6:0) in the cytosol. Fatty-acid-CoA thioesterase (hexanoate), encoded by WP_091694250.1.
- ATP [cytosol] + Coenzyme A [cytosol] + H+ [periplasm] + Octanoate (n-C8:0) [periplasm] => AMP [cytosol] + H+ [cytosol] + Octanoyl-CoA (n-C8:0CoA) [cytosol] + Diphosphate [cytosol]. Fatty-acid-CoA ligase (octanoate transport via vectoral Co-A coupling), encoded by WP_091692919.1 or WP_091695113.1 or WP_091697586.1.
- H2O + Octanoyl-CoA (n-C8:0CoA) => Coenzyme A + H+ + Octanoate (n-C8:0) in the cytosol. Fatty-acid-CoA thioesterase (octanoate), encoded by WP_091694250.1.
- Acetyl-CoA + D-Glucosamine 1-phosphate => N-Acetyl-D-glucosamine 1-phosphate + Coenzyme A + H+ in the cytosol. Glucosamine-1-phosphate N-acetyltransferase (EC 2.3.1.157), encoded by WP_091698057.1.
- N-Acetyl-D-glucosamine 1-phosphate + H+ + UTP => Diphosphate + UDP-N-acetyl-D-glucosamine in the cytosol. UDP-N-acetylglucosamine diphosphorylase (EC 2.7.7.23), encoded by WP_091698057.1.
- Phosphoenolpyruvate + UDP-N-acetyl-D-glucosamine => Phosphate + UDP-N-acetyl-3-O-(1-carboxyvinyl)-D-glucosamine in the cytosol. UDP-N-acetylglucosamine 1-carboxyvinyltransferase (EC 2.5.1.7), encoded by WP_091694488.1.
- H+ + Nicotinamide adenine dinucleotide phosphate - reduced + UDP-N-acetyl-3-O-(1-carboxyvinyl)-D-glucosamine => Nicotinamide adenine dinucleotide phosphate + UDP-N-acetylmuramate in the cytosol. UDP-N-acetylenolpyruvoylglucosamine reductase (EC 1.3.1.98), encoded by WP_091693761.1.
- L-Alanine + ATP + UDP-N-acetylmuramate => ADP + H+ + Phosphate + UDP-N-acetylmuramoyl-L-alanine in the cytosol. UDP-N-acetylmuramoyl-L-alanine synthetase (EC 6.3.2.8), encoded by WP_091696444.1.
- ATP + D-Glutamate + UDP-N-acetylmuramoyl-L-alanine => ADP + H+ + Phosphate + UDP-N-acetylmuramoyl-L-alanyl-D-glutamate in the cytosol. UDP-N-acetylmuramoyl-L-alanyl-D-glutamate synthetase (EC 6.3.2.9), encoded by WP_091696449.1.
- Meso-2,6-Diaminoheptanedioate + ATP + UDP-N-acetylmuramoyl-L-alanyl-D-glutamate => ADP + H+ + Phosphate + UDP-N-acetylmuramoyl-L-alanyl-D-gamma-glutamyl-meso-2,6-diaminopimelate in the cytosol. UDP-N-acetylmuramoyl-L-alanyl-D-glutamyl-meso-2,6-diaminopimelate synthetase (EC 6.3.2.13), encoded by WP_091696457.1.
- CTP + D-Glucose 1-phosphate + H+ <=> Diphosphate + CDP-glucose in the cytosol. Alpha-D-glucose cytidylyltransferase (EC 2.7.7.33), no gene assigned.
- CDP-glucose => H2O + CDP-4-dehydro-6-deoxy-D-glucose in the cytosol. CDP glucose 4 6 dehydratase (EC 4.2.1.45), no gene assigned.
- H+ + Nicotinamide adenine dinucleotide - reduced + CDP-4-dehydro-6-deoxy-D-glucose => H2O + Nicotinamide adenine dinucleotide + CDP-4-dehydro-3-6-dideoxy-D-glucose in the cytosol. CDP 4 dehydro 6 deoxyglucose reductase, no gene assigned.
- H+ + Nicotinamide adenine dinucleotide - reduced + CDP-4-dehydro-3-6-dideoxy-D-glucose => Nicotinamide adenine dinucleotide + CDP-abequose in the cytosol. CDP abequose synthase, no gene assigned.
- CDP-abequose + Undecaprenyl diphosphate galactose-rhamnose-mannose => CDP + H+ + Undecaprenyl diphosphate galactose-rhamnose-mannose-abequose in the cytosol. Abequosyl transferase, no gene assigned.
- Acetyl-CoA + Undecaprenyl diphosphate galactose-rhamnose-mannose-abequose => Coenzyme A + Undecaprenyl diphosphate galactose-rhamnose-mannose-abequose-acetyl in the cytosol. O-antigen Acetyl-Transferase, no gene assigned.
- DTTP + D-Glucose 1-phosphate + H+ => DTDPglucose + Diphosphate in the cytosol. Glucose-1-phosphate thymidylyltransferase (EC 2.7.7.24), encoded by WP_091698026.1.
- DTDPglucose => DTDP-4-dehydro-6-deoxy-D-glucose + H2O in the cytosol. DTDPglucose 4,6-dehydratase (EC 4.2.1.46), encoded by WP_091693841.1 or WP_091698023.1.
- DTDP-4-dehydro-6-deoxy-D-glucose => DTDP-4-dehydro-6-deoxy-L-mannose in the cytosol. DTDP-4-dehydrorhamnose 3,5-epimerase (EC 5.1.3.13), no gene assigned.
- DTDP-4-dehydro-6-deoxy-L-mannose + H+ + Nicotinamide adenine dinucleotide phosphate - reduced => DTDP-L-rhamnose + Nicotinamide adenine dinucleotide phosphate in the cytosol. DTDP-4-dehydrorhamnose reductase (EC 1.1.1.133), encoded by WP_091698020.1.
- DTDP-L-rhamnose + Undecaprenyl diphosphate galactose => DTDP + H+ + Undecaprenyl diphosphate galactose-rhamnose in the cytosol. Rhamnosyl transferase, no gene assigned.
- GDP-D-mannose + Undecaprenyl diphosphate galactose-rhamnose => GDP + H+ + Undecaprenyl diphosphate galactose-rhamnose-mannose in the cytosol. Mannosyl transferase, no gene assigned.
- D-Glucose 1-phosphate + H+ + UTP => Diphosphate + UDPglucose in the cytosol. UTP-glucose-1-phosphate uridylyltransferase (irreversible) (EC 2.7.7.9), encoded by WP_091694462.1.
- H2O + 2 Nicotinamide adenine dinucleotide + UDPglucose => 3 H+ + 2 Nicotinamide adenine dinucleotide - reduced + UDP-D-glucuronate in the cytosol. UDPglucose 6-dehydrogenase (EC 1.1.1.22), encoded by WP_091692981.1.
- D-Fructose 6-phosphate + L-Glutamine => D-Glucosamine 6-phosphate + L-Glutamate in the cytosol. Glutamine-fructose-6-phosphate transaminase (EC 2.6.1.16), encoded by WP_091693837.1.
- D-Glucosamine 1-phosphate <=> D-Glucosamine 6-phosphate in the cytosol. Phosphoglucosamine mutase (EC 5.4.2.10), no gene assigned.
- D-Glutamate <=> L-Glutamate in the cytosol. Glutamate racemase (EC 5.1.1.3), encoded by WP_091694600.1.
- GDP + H+ + D-Mannose 1-phosphate => GDP-D-mannose + Phosphate in the cytosol. Mannose-1-phosphate guanylyltransferase (GDP) (EC 2.7.7.22), encoded by WP_091697189.1.
- H2O + 1D-myo-Inositol 1-phosphate => Myo-Inositol + Phosphate in the cytosol. Myo-inositol 1-phosphatase (EC 3.1.3.25), encoded by WP_091697322.1 or WP_091697949.1.
- 2 Undecaprenyl-diphospho-N-acetylmuramoyl-(N-acetylglucosamine)-L-ala-D-glu-meso-2,6-diaminopimeloyl-D-ala-D-ala => 2 H+ + Two linked disacharide pentapeptide murein units (uncrosslinked, middle of chain) + 2 Undecaprenyl diphosphate in the extracellular space. Murein polymerizing transglycosylase, encoded by WP_091695945.1.
- Two linked disacharide pentapeptide murein units (uncrosslinked, middle of chain) => D-Alanine + Two disacharide linked murein units, pentapeptide crosslinked tetrapeptide (A2pm->D-ala) (middle of chain) in the extracellular space. Murein crosslinking transpeptidase 1A:(A2pm->D-ala) (periplasm), encoded by WP_091695945.1.
- Two linked disacharide pentapeptide murein units (uncrosslinked, middle of chain) => D-Alanyl-D-alanine + Two disacharide linked murein units, pentapeptide corsslinked tripeptide (A2pm->A2pm) (middle of chain) in the extracellular space. Murein crosslinking transpeptidase 1B:(A2pm->A2pm) (periplasm), encoded by WP_091695945.1.
- Two linked disacharide pentapeptide murein units (uncrosslinked, middle of chain) + Undecaprenyl-diphospho-N-acetylmuramoyl-(N-acetylglucosamine)-L-ala-D-glu-meso-2,6-diaminopimeloyl-D-ala-D-ala => H+ + Three linked disacharide pentapeptide murein units (uncrosslinked, middle of chain) + Undecaprenyl diphosphate in the extracellular space. Murein polymerizing transglycosylase 2 (three linked units), encoded by WP_091695945.1.
- Three linked disacharide pentapeptide murein units (uncrosslinked, middle of chain) => 2 D-Alanine + Three disacharide linked murein units (pentapeptide crosslinked tetrapeptide (A2pm->D-ala) tetrapeptide corsslinked tetrapeptide (A2pm->D-ala)) (middle of chain) in the extracellular space. Murein crosslinking transpeptidase 1A:(A2pm->D-ala) (periplasm), encoded by WP_091695945.1.
- H2O + Undecaprenyl diphosphate => H+ + Phosphate + Undecaprenyl phosphate in the cytosol. Undecaprenyl-diphosphatase, encoded by WP_091696887.1.
- 2 H+ + Undecaprenyl phosphate + UDPgalactose => UMP + Undecaprenyl diphosphate galactose in the cytosol. Undecaprenol-phosphate galactosephosphotransferase, no gene assigned.

Genes: WP_091695523.1, WP_091695624.1, WP_091696904.1, WP_091698246.1, WP_091694375.1, WP_091696365.1, WP_091694485.1, WP_091694250.1, WP_091698396.1, WP_091692919.1, WP_091695113.1, WP_091697586.1, WP_091698057.1, WP_091698026.1, WP_091694462.1, WP_091693837.1, WP_091694600.1, WP_091697189.1, WP_091695945.1, WP_091697322.1, WP_091697949.1, WP_091696451.1, WP_091698020.1, WP_091693841.1, WP_091698023.1, WP_091696457.1, WP_091694488.1, WP_091696447.1, WP_091696449.1, WP_091696444.1, WP_091693761.1, WP_091696887.1, WP_091692981.1, WP_091696454.1

Subsystem: Cell Envelope Biosynthesis